Organism: Chenopodium quinoa
Source: MapMan bin assignment (MapMan store resource 546)

Genes assigned to this bin (5):
aur62012943-ra aur62035357-ra aur62035889-ra aur62037623-ra aur62040861-ra

MapMan bin: Protein biosynthesis > aminoacyl-tRNA synthetase activities > proline-tRNA ligase
Identifier: 17.2.17
Parent bin: Protein biosynthesis > aminoacyl-tRNA synthetase activities
